A KEGG organism pathway
Organism: Vollenhovia emeryi (Eukaryotes > Animals > Insects > Hymenoptera)
Projected from a reference pathway through KEGG orthologs, so not all of it need apply to this organism.

Reaction sequence 1
(1) sn-Glycerol 3-phosphate => 1-Acyl-sn-glycerol 3-phosphate. sn-Glycerol 3-phosphate + Acyl-CoA <=> 1-Acyl-sn-glycerol 3-phosphate + CoA (R00851, EC 2.3.1.15). Catalysed by glycerol-3-phosphate O-acyltransferase 1/2: mino (105559918); glycerol-3-phosphate O-acyltransferase 3/4: Gpat4 (105569232).
(2) 1-Acyl-sn-glycerol 3-phosphate => Phosphatidate. Phosphatidate + CoA <=> 1-Acyl-sn-glycerol 3-phosphate + Acyl-CoA (R02241, EC 2.3.1.51). Catalysed by lysophosphatidate acyltransferase: Agpat1 (105568504); lysocardiolipin and lysophospholipid acyltransferase: 105563927; lysophospholipid acyltransferase 1/2: oys (105559659); lysophosphatidic acid acyltransferase / lysophosphatidylinositol acyltransferase: 105566059.
(3) Phosphatidate => 1,2-Diacyl-sn-glycerol. Phosphatidate + H2O <=> 1,2-Diacyl-sn-glycerol + Orthophosphate (R02239, EC 3.1.3.4). Catalysed by phospholipid phosphatase: 105564740; phosphatidate phosphatase LPIN: Lpin (105562893); diacylglycerol diphosphate phosphatase / phosphatidate phosphatase: 105557913.
(4) 1,2-Diacyl-sn-glycerol => Triacylglycerol. Triacylglycerol + CoA <=> 1,2-Diacyl-sn-glycerol + Acyl-CoA (R02251, EC 2.3.1.20). Catalysed by diacylglycerol O-acyltransferase 1: mdy (105564389).

Reaction sequence 2
(1) Triacylglycerol => 1,2-Diacyl-sn-glycerol. Triacylglycerol + H2O <=> 1,2-Diacyl-sn-glycerol + Fatty acid (R02250, EC 3.1.1.3). Catalysed by patatin-like phospholipase domain-containing protein 2: bmm (105565342).
(2) 1,2-Diacyl-sn-glycerol => 1-Acylglycerol. 1,2-Diacyl-sn-glycerol + H2O <=> 1-Acylglycerol + Fatty acid (R02687, EC 3.1.1.3). Catalysed by patatin-like phospholipase domain-containing protein 2: bmm.
(3) 1-Acylglycerol => Glycerol. 1-Acylglycerol + H2O <=> Glycerol + Fatty acid (R01351, EC 3.1.1.23). Catalysed by abhydrolase domain-containing protein 16A: 105562263.

Further reactions
1-Acylglycerol => 1-Acyl-sn-glycerol 3-phosphate. ATP + 1-Acylglycerol <=> ADP + 1-Acyl-sn-glycerol 3-phosphate (R02757, EC 2.7.1.94). Catalysed by acylglycerol kinase: Mulk (105569911).
1-Acylglycerol => 1,2-Diacyl-sn-glycerol. Acyl-CoA + 1-Acylglycerol <=> CoA + 1,2-Diacyl-sn-glycerol (R03755, EC 2.3.1.22). Catalysed by DGAT1/2-independent enzyme synthesizing storage lipids: 105561749.
1-Acylglycerol => 1,2-Diacyl-sn-glycerol. 2,3-Dehydroacyl-CoA + 1-Acylglycerol <=> CoA + 1,2-Diacyl-sn-glycerol (R03756, EC 2.3.1.22). Catalysed by DGAT1/2-independent enzyme synthesizing storage lipids: 105561749.
Glycerol <=> D-Glyceraldehyde. Glycerol + NAD+ <=> D-Glyceraldehyde + NADH + H+ (R01036, EC 1.1.1.21). Catalysed by aldehyde reductase: 105564164.
D-Glyceraldehyde <=> D-Glycerate. D-Glyceraldehyde + NAD+ + H2O <=> D-Glycerate + NADH + H+ (R01752, EC 1.2.1.3). Catalysed by aldehyde dehydrogenase (NAD+): Aldh (105561177), 105563591; aldehyde dehydrogenase family 7 member A1: Aldh7A1 (105566549).
D-Glycerate => 2-Phospho-D-glycerate. D-Glycerate + ATP <=> 2-Phospho-D-glycerate + ADP (R08572, EC 2.7.1.165). Catalysed by glycerate 2-kinase: 105562011, 105567810.
Glycerol <=> D-Glyceraldehyde. Glycerol + NADP+ <=> D-Glyceraldehyde + NADPH + H+ (R01041, EC 1.1.1.2, 1.1.1.21). Catalysed by alcohol dehydrogenase (NADP+): 105557637, 105557640; aldehyde reductase: 105564164.

This pathway is Glycerolipid metabolism - Vollenhovia emeryi.
KEGG pathway vem00561
Class: Metabolism > Lipid metabolism

Modules complete in this genome
Acylglycerol degradation (M00098)
Triacylglycerol biosynthesis (M00089)
